MapMan bin: Protein biosynthesis > ribosome biogenesis > small ribosomal subunit (SSU) > SSU processome > pre-40S ribosomal subunit nuclear assembly > assembly factor (FAP7)
Species: Carpinus fangiana
Database: MapMan bin assignment (PLAZA 5.0)
Identifier: 17.1.3.2.1.15
Parent bin: Protein biosynthesis > ribosome biogenesis > small ribosomal subunit (SSU) > SSU processome > pre-40S ribosomal subunit nuclear assembly

Genes assigned to this bin (1):
- Cfa010014
